Regulation of mRNA stability by proteins that bind AU-rich elements

Organism: Drosophila melanogaster
Source: Reactome R-DME-450531; GO: regulation of mRNA stability (GO:0043488)

Inferred computationally, by protein orthology, from the curated human pathway; names of forms and residue numbers follow that pathway's proteins.

Part of: Metabolism of RNA
Sub-pathways:
- Tristetraprolin (TTP, ZFP36) binds and destabilizes mRNA
- HuR (ELAVL1) binds and stabilizes mRNA
- AUF1 (hnRNP D0) binds and destabilizes mRNA
- KSRP (KHSRP) binds and destabilizes mRNA
- Butyrate Response Factor 1 (BRF1) binds and destabilizes mRNA

Evidence (PubMed): 15460540, 12704645, 12440953, 16391004

Genes (sub-pathways included) (71): 14-3-3zeta, Akt, CG14207, CG4612, Csl4, DCP1, DCP2, Dis3, Hsc70-4, MAPk-Ak2, Mapmodulin, Mtr3, Nup214, Pkc53E, Pkcdelta, Prosalpha1, Prosalpha2, Prosalpha3, Prosalpha4, Prosalpha4T1, Prosalpha4T2, Prosalpha5, Prosalpha6, Prosalpha7, Prosbeta1, Prosbeta2, Prosbeta3, Prosbeta4, Prosbeta5, Prosbeta7, Psi, Rbp9, RpL40, RpS27A, Rpn1, Rpn11, Rpn12, Rpn13, Rpn2, Rpn3, Rpn5, Rpn6, Rpn7, Rpn8, Rpn9, Rpt1, Rpt2, Rpt3, Rpt4, Rpt5, Rpt6, Rrp4, Rrp40, Rrp42, Rrp45, Rrp46, Set, Ski6, Tis11, Tnpo, Ubi-p5E, Ubi-p63E, eIF4G1, egr, elav, emb, fne, inaC, pAbp, pcm, sqd